# Nitrogen metabolism - Bacillus pumilus SAFR-032
KEGG pathway bpu00910
Organism: Bacillus pumilus SAFR-032 (Prokaryotes > Bacteria > Bacilli > Bacillus)
The steps and any description are KEGG's general ones. This genome's genes are matched to them by orthology.
Class: Metabolism > Energy metabolism

The biological process of the nitrogen cycle is a complex interplay among different microorganisms catalyzing different reactions, where nitrogen is found in various oxidation states ranging from +5 in nitrate to -3 in ammonia. The core nitrogen cycle involves four reduction pathways and two oxidation pathways. Nitrogen fixation is the process of reducing atmospheric molecular nitrogen to ammonia, a biologically useful reduced form incorporated into amino acids and other vital compounds. The ability of fixing atmospheric nitrogen by the nitrogenase enzyme complex is present in restricted prokaryotes (diazotrophs). The other reduction pathways are assimilatory nitrate reduction and dissimilatory nitrate reduction both for conversion to ammonia, and denitrification. Denitrification is a respiration in which nitrate or nitrite is reduced as a terminal electron acceptor under low oxygen or anoxic conditions, producing gaseous nitrogen compounds (N2, NO and N2O) to the atmosphere. The two oxidation pathways are nitrification and anaerobic ammonium oxidation (anammox). Nitrification is the oxidation of ammonia (NH3) with oxygen into nitrite followed by the oxidation of nitrite into nitrate. The first step is performed by ammonia-oxidizing microorganisms (e.g., Nitrosomonas and Nitrosococcus) and the second step by nitrite-oxidizing microorganisms (e.g., Nitrobacter). Anammox is a biochemical process of oxidizing ammonium (NH4+) into dinitrogen gas (N2) using nitrite as an electron acceptor. It occurs in the anammoxosome, a membrane bound compartment inside the cytoplasm, of anammox bacteria (e.g., Planctomycetes).

## Assimilatory nitrate reduction, nitrate => ammonia (module M00531, partly present)
1. Nitrate => Nitrite. Reaction R00791 or R00794 or R00796 or R00798. No gene is listed for this step.
2. Nitrite => Ammonia. Ammonia + 3 NAD+ + 2 H2O <=> Nitrite + 3 NADH + 3 H+ (R00787, EC 1.7.1.4). Catalysed by nitrite reductase [NAD(P)H] small subunit: BPUM_1810; nitrite reductase [NAD(P)H] large subunit: BPUM_1811. Alternatively: Ammonia + 3 NADP+ + 2 H2O <=> Nitrite + 3 NADPH + 3 H+ (R00789, EC 1.7.1.4). Catalysed by nitrite reductase [NAD(P)H] small subunit: BPUM_1810; nitrite reductase [NAD(P)H] large subunit: BPUM_1811.

## Further reactions
Ammonia => L-Glutamine. ATP + L-Glutamate + Ammonia <=> ADP + Orthophosphate + L-Glutamine (R00253, EC 6.3.1.2). Catalysed by glutamine synthetase: BPUM_1637.
L-Glutamate <=> Ammonia. L-Glutamate + NAD+ + H2O <=> 2-Oxoglutarate + Ammonia + NADH + H+ (R00243, EC 1.4.1.2). Catalysed by glutamate dehydrogenase: BPUM_2029.
L-Glutamate <=> Ammonia. L-Glutamate + NADP+ + H2O <=> 2-Oxoglutarate + Ammonia + NADPH + H+ (R00248, EC 1.4.1.13, 1.4.1.4). Catalysed by glutamate dehydrogenase (NADP+): BPUM_3511; glutamate synthase (NADPH) large chain: BPUM_1814; glutamate synthase (NADPH) small chain: BPUM_1813.
L-Glutamine => L-Glutamate. 2 L-Glutamate + NADP+ <=> L-Glutamine + 2-Oxoglutarate + NADPH + H+ (R00114, EC 1.4.1.13). Catalysed by glutamate synthase (NADPH) large chain: BPUM_1814; glutamate synthase (NADPH) small chain: BPUM_1813.
CO2 => HCO3-. HCO3- + H+ <=> CO2 + H2O (R10092, EC 4.2.1.1). Catalysed by carbonic anhydrase: BPUM_2707, BPUM_3106; carbonic anhydrase: BPUM_2684.
2-Nitropropane => Nitrite. Ethylnitronate + Oxygen + Reduced FMN <=> Acetaldehyde + Nitrite + FMN + H2O (R00025, EC 1.13.12.16). Catalysed by nitronate monooxygenase: BPUM_2794.
